A KEGG organism pathway
Organism: Streptomyces violaceusniger (Prokaryotes > Bacteria > Actinomycetota > Streptomyces)
The steps and any description are KEGG's general ones. This genome's genes are matched to them by orthology.

Reactions:
* 2,3-Dihydroxybenzoate => Enterochelin. 6 ATP + 3 2,3-Dihydroxybenzoate + 3 L-Serine <=> Enterochelin + 6 AMP + 6 Diphosphate (R07644, EC 6.3.2.14). Catalysed by L-serine---[L-seryl-carrier protein] ligase: Strvi_8298.

Name of this pathway: Biosynthesis of siderophore group nonribosomal peptides - Streptomyces violaceusniger
KEGG pathway svl01053
Class: Metabolism > Metabolism of terpenoids and polyketides
